Organism: Pelagibaculum spongiae. Proteins placed by automatic annotation (unreviewed entries).

Member: chorismate lyase (EC 4.1.3.40). Genes: ubiC (DC094_07715, A0A2V1H0H0)
  chorismate = 4-hydroxybenzoate + pyruvate [RHEA:16505]
Member: 4-hydroxybenzoate polyprenyltransferase (EC 2.5.1.39). Genes: ubiA (DC094_07720, A0A2V1H1Z5)
  all-trans-octaprenyl diphosphate + 4-hydroxybenzoate = 4-hydroxy-3-(all-trans-octaprenyl)benzoate + diphosphate [RHEA:27782]
Member: 2-methoxy-6-polyprenyl-1,4-benzoquinol methylase (EC 2.1.1.201); demethylmenaquinone methyltransferase (EC 2.1.1.163). Genes: ubiE (DC094_12595, A0A2V1GU00)
  a 2-methoxy-6-(all-trans-polyprenyl)benzene-1,4-diol + S-adenosyl-L-methionine = a 5-methoxy-2-methyl-3-(all-trans-polyprenyl)benzene-1,4-diol + S-adenosyl-L-homocysteine + H(+) [RHEA:28286]
  a 2-demethylmenaquinol + S-adenosyl-L-methionine = a menaquinol + S-adenosyl-L-homocysteine + H(+) [RHEA:42640]
Member: 4-hydroxy-3-polyprenylbenzoate decarboxylase (EC 4.1.1.98). Genes: ubiD (DC094_14820, A0A2V1GTX0)
  a 4-hydroxy-3-(all-trans-polyprenyl)benzoate + H(+) = a 2-(all-trans-polyprenyl)phenol + CO2 [RHEA:41680]
Member: 3-demethylubiquinol 3-O-methyltransferase (EC 2.1.1.64); 2-polyprenyl-6-hydroxyphenol methylase (EC 2.1.1.222). Genes: ubiG (DC094_00915, A0A2V1H3M4)
  a 3-demethylubiquinol + S-adenosyl-L-methionine = a ubiquinol + S-adenosyl-L-homocysteine + H(+) [RHEA:44380]
  a 3-(all-trans-polyprenyl)benzene-1,2-diol + S-adenosyl-L-methionine = a 2-methoxy-6-(all-trans-polyprenyl)phenol + S-adenosyl-L-homocysteine + H(+) [RHEA:31411]
Member: 3-demethoxyubiquinol 3-hydroxylase (EC 1.14.99.60). Genes: coq7 (DC094_16275, A0A2V1GXA6)
  a 5-methoxy-2-methyl-3-(all-trans-polyprenyl)benzene-1,4-diol + AH2 + O2 = a 3-demethylubiquinol + A + H2O [RHEA:50908]
Other members. Genes: ubiB (DC094_12605, A0A2V1GRX0), ubiV (DC094_12065, A0A2V1GVJ8), ubiJ (DC094_12600, A0A2V1GW08), ubiU (DC094_12060, A0A2V1GZY2), ubiT (DC094_12210, A0A2V1H066), DC094_04565 (A0A2V1H0V3), ubiK (DC094_06695, A0A2V1H1M2), DC094_04570 (A0A2V1H257)

Pathway: ubiquinone biosynthesis (cofactor biosynthesis) in Pelagibaculum spongiae.
